Organism: Carica papaya
Source: MapMan bin assignment (PLAZA 5.0)

Genes assigned to this bin (1):
- Cpa.g.sc5.230

MapMan bin: DNA damage response > homologous recombination repair (HR) > BRCC DNA-damage response complex > component BRCA2
Identifier: 14.3.2.1
Parent bin: DNA damage response > homologous recombination repair (HR) > BRCC DNA-damage response complex
